Histidine metabolism in Trabulsiella odontotermitis TbO2 3
Subsystem of EMBL GEMs Trabulsiella odontotermitis TbO2 3, a genome-scale metabolic model of Trabulsiella odontotermitis TbO2 3. It holds 14 reactions and 14 genes.
The model file names no subsystems; reactions are grouped by the subsystem or pathway that their identifiers have in BiGG, VMH, KEGG or MetaCyc, so a group may be only a fragment of its pathway.

1. Phosphoribosylpyrophosphate synthetase (PRPPS), EC 2.7.6.1
   ATP + Alpha-D-Ribose 5-phosphate ⇌ AMP + H+ + 5-Phospho-alpha-D-ribose 1-diphosphate  (cytosol)
   Genes: WP_001115462.1

2. ATP phosphoribosyltransferase (ATPPRT), EC 2.4.2.17
   ATP + 5-Phospho-alpha-D-ribose 1-diphosphate → Diphosphate + 1-(5-Phosphoribosyl)-ATP  (cytosol)
   Genes: WP_038162976.1

3. Phosphoribosyl-ATP pyrophosphatase (PRATPP), EC 3.6.1.31
   H2O + 1-(5-Phosphoribosyl)-ATP → H+ + Diphosphate + 1-(5-Phosphoribosyl)-AMP  (cytosol)
   Genes: WP_054180301.1

4. Phosphoribosyl-AMP cyclohydrolase (PRAMPC), EC 3.5.4.19
   H2O + 1-(5-Phosphoribosyl)-AMP → 1-(5-Phosphoribosyl)-5-[(5-phosphoribosylamino)methylideneamino]imidazole-4-carboxamide  (cytosol)
   Genes: WP_054180301.1

5. 1-(5-phosphoribosyl)-5-[(5-phosphoribosylamino)methylideneamino)imidazole-4-carboxamide isomerase (PRMICI), EC 5.3.1.16
   1-(5-Phosphoribosyl)-5-[(5-phosphoribosylamino)methylideneamino]imidazole-4-carboxamide ⇌ 5-[(5-phospho-1-deoxyribulos-1-ylamino)methylideneamino]-1-(5-phosphoribosyl)imidazole-4-carboxamide  (cytosol)
   Genes: WP_054180303.1

6. Imidazole-glycerol-3-phosphate synthase (IG3PS), EC 4.1.3.-
   L-Glutamine + 5-[(5-phospho-1-deoxyribulos-1-ylamino)methylideneamino]-1-(5-phosphoribosyl)imidazole-4-carboxamide → 5-Amino-1-(5-Phospho-D-ribosyl)imidazole-4-carboxamide + D-erythro-1-(Imidazol-4-yl)glycerol 3-phosphate + L-Glutamate + H+  (cytosol)
   Genes: WP_054180302.1 and WP_054180304.1

7. Imidazoleglycerol-phosphate dehydratase (IGPDH), EC 4.2.1.19
   D-erythro-1-(Imidazol-4-yl)glycerol 3-phosphate → H2O + 3-(Imidazol-4-yl)-2-oxopropyl phosphate  (cytosol)
   Genes: WP_054180305.1

8. Histidinol-phosphate transaminase (HSTPT), EC 2.6.1.9
   L-Glutamate + 3-(Imidazol-4-yl)-2-oxopropyl phosphate → 2-Oxoglutarate + L-Histidinol phosphate  (cytosol)
   Genes: WP_054180306.1

9. Histidinol-phosphatase (HISTP), EC 3.1.3.15
   H2O + L-Histidinol phosphate → L-Histidinol + Phosphate  (cytosol)
   Genes: WP_054180305.1

10. Histidinol dehydrogenase (HISTD), EC 1.1.1.23
   H2O + L-Histidinol + 2 NAD+ → 3 H+ + L-Histidine + 2 NADH  (cytosol)
   Genes: WP_054180307.1

11. Histidase r (HISDr), EC 4.3.1.3
   L-Histidine → Ammonium + Urocanate  (cytosol)
   Genes: WP_054179964.1 or WP_081005647.1

12. Urocanase (URCN), EC 4.2.1.49
   H2O + Urocanate → 4-Imidazolone-5-propanoate  (cytosol)
   Genes: WP_054179963.1

13. Imidazolonepropionase (IZPN), EC 3.5.2.7
   H2O + 4-Imidazolone-5-propanoate → H+ + N-Formimidoyl-L-glutamate  (cytosol)
   Genes: WP_054180015.1

14. Formimidoylglutamase (FGLU), EC 3.5.3.8
   H+ + H2O + N-Formimidoyl-L-glutamate → L-Glutamate + Formamide  (cytosol)
   Genes: WP_054179961.1

Genes: WP_038162976.1, WP_054179961.1, WP_054179964.1, WP_081005647.1, WP_054180307.1, WP_054180305.1, WP_054180306.1, WP_054180302.1, WP_054180304.1, WP_054180015.1, WP_054180301.1, WP_054180303.1, WP_001115462.1, WP_054179963.1